XMP biosynthesis via de novo pathway in Callithrix jacchus

Class: Purine metabolism. Proteins placed by automatic annotation (unreviewed entries).

Sub-pathway: XMP from IMP
Step 1 of 1: IMP dehydrogenase (EC 1.1.1.205). Genes: IMPDH1 (F7EBY6), IMPDH2 (U3BIW7)
  IMP + NAD(+) + H2O = XMP + NADH + H(+) [RHEA:11708]

Not placed at a step:
Other members. Genes: IMPDH2 (A0A5K1U631)
